Cytochrome P450 - arranged by substrate type

Organism: Dictyostelium discoideum
Source: Reactome R-DDI-211897

Inferred computationally, by protein orthology, from the curated human pathway; names of forms and residue numbers follow that pathway's proteins.

PMID: 15102545, 12369887, 16584116, 15128046

Part of: Phase I - Functionalization of compounds
Sub-pathways:
- Miscellaneous substrates
- Vitamins
- Xenobiotics
- Fatty acids
- Endogenous sterols

Members (sub-pathways included) (8): adh5, cyp51, cyp515A1, cyp515B1, cyp516A1, cyp516B1, cyp522A1, cyp555A1